Organism: Algoriphagus iocasae. Proteins placed by automatic annotation (unreviewed entries).

Other members. Genes: FHS59_002983 (A0A841MIX4)

Pathway: L-phenylalanine degradation (amino-acid degradation) in Algoriphagus iocasae.
